# Novobiocin biosynthesis - Methylotuvimicrobium alcaliphilum
KEGG pathway mah00401
Organism: Methylotuvimicrobium alcaliphilum (Prokaryotes > Bacteria > other Gammaproteobacteria > Methylotuvimicrobium)
Projected from a reference pathway through KEGG orthologs, so not all of it need apply to this organism.
Class: Metabolism > Biosynthesis of other secondary metabolites

Reactions
- L-Tyrosine <=> 3-(4-Hydroxyphenyl)pyruvate. L-Tyrosine + 2-Oxoglutarate <=> 3-(4-Hydroxyphenyl)pyruvate + L-Glutamate (R00734, EC 2.6.1.1, 2.6.1.9). Catalysed by aspartate aminotransferase: aspC (MEALZ_0888); histidinol-phosphate aminotransferase: hisC (MEALZ_0635), hisC (MEALZ_2497).
- Prephenate => 3-(4-Hydroxyphenyl)pyruvate. Prephenate + NAD+ <=> 3-(4-Hydroxyphenyl)pyruvate + CO2 + NADH + H+ (R01728, EC 1.3.1.12). Catalysed by prephenate dehydrogenase: tyrA (MEALZ_2496).

Compounds on the reference map, across all species
L-Tyrosine; L-Proline; Prephenate; 3-(4-Hydroxyphenyl)pyruvate; Coumermycin A1; Novobiocin; Clorobiocin; 3-Dimethylallyl-4-hydroxyphenylpyruvate; 3-Dimethylallyl-4-hydroxymandelic acid; 3-Dimethylallyl-4-hydroxybenzoate; 3-Dimethylallyl-4-hydroxybenzaldehyde; 3-Dimethylallyl-beta-hydroxy-L-tyrosyl-[pcp]; L-Tyrosyl-[pcp]; beta-Hydroxy-L-tyrosyl-[pcp]; beta-Keto-L-tyrosyl-[pcp]; 2-Hydroxy-beta-keto-L-tyrosyl-[pcp]; 3-Amino-4,7-dihydroxycoumarin; 3-Amino-4,7-dihydroxy-8-chlorocoumarin; L-Prolyl-[pcp]; Chlorobiocic acid; Novclobiocin 105; Novclobiocin 104; Novobiocic acid; Demethyldecarbamoylnovobiocin; Decarbamoylnovobiocin; 3-Methylpyrrole-2,4-dicarboxylic acid; Coumermic acid; Coumermycin D; dTDP-5-dimethyl-L-lyxose; Pyrrole-2-carbonyl-[pcp]; 8-Demethylnovobiocic acid; 5-[[(4,7-Dihydroxy-2-oxo-2H-1-benzopyran-3-yl)amino]carbonyl]-4-methyl-1H-pyrrole-3-carboxylate

Related pathways
- Arginine and proline metabolism; Phenylalanine, tyrosine and tryptophan biosynthesis; Polyketide sugar unit biosynthesis
